Chorismate biosynthesis in Streptomyces mutabilis

Class: Metabolic intermediate biosynthesis. Proteins placed by automatic annotation (unreviewed entries).

Sub-pathway: chorismate from D-erythrose 4-phosphate and phosphoenolpyruvate
Step 1 of 7: 3-deoxy-7-phosphoheptulonate synthase (EC 2.5.1.54). Genes: FM21_32700 (A0A086MRP3), FM21_07525 (A0A086N485)
  D-erythrose 4-phosphate + phosphoenolpyruvate + H2O = 7-phospho-2-dehydro-3-deoxy-D-arabino-heptonate + phosphate [RHEA:14717]
Step 2 of 7: 3-dehydroquinate synthase (EC 4.2.3.4). Genes: aroB (FM21_10730, A0A086N5X7)
  7-phospho-2-dehydro-3-deoxy-D-arabino-heptonate = 3-dehydroquinate + phosphate [RHEA:21968]
Step 3 of 7: 3-dehydroquinate dehydratase (EC 4.2.1.10). Genes: aroQ (FM21_08310, A0A086N4N4)
  3-dehydroquinate = 3-dehydroshikimate + H2O [RHEA:21096]
Step 4 of 7: shikimate dehydrogenase (NADP(+)) (EC 1.1.1.25). Genes: aroE (FM21_17150, A0A086MUR1)
  shikimate + NADP(+) = 3-dehydroshikimate + NADPH + H(+) [RHEA:17737]
Step 5 of 7: shikimate kinase (EC 2.7.1.71). Genes: aroK (FM21_10725, A0A086N5X6)
  shikimate + ATP = 3-phosphoshikimate + ADP + H(+) [RHEA:13121]
Step 6 of 7: 3-phosphoshikimate 1-carboxyvinyltransferase (EC 2.5.1.19). Genes: aroA (FM21_23720, A0A086MY30)
  3-phosphoshikimate + phosphoenolpyruvate = 5-O-(1-carboxyvinyl)-3-phosphoshikimate + phosphate [RHEA:21256]
Step 7 of 7: chorismate synthase (EC 4.2.3.5). Genes: aroC (FM21_10720, A0A086N5X5)
  5-O-(1-carboxyvinyl)-3-phosphoshikimate = chorismate + phosphate [RHEA:21020]
